L-valine biosynthesis in Streptomyces regalis

Class: Amino-acid biosynthesis. Proteins placed by automatic annotation (unreviewed entries).

Sub-pathway: L-valine from pyruvate
Step 1 of 4: acetolactate synthase (EC 2.2.1.6). Genes: ADL12_33085 (A0A101JFV6), ADL12_33080 (A0A117MMU3)
  2 pyruvate + H(+) = (2S)-2-acetolactate + CO2 [RHEA:25249]
Step 2 of 4: ketol-acid reductoisomerase (NADP(+)) (EC 1.1.1.86); ketol-acid reductoisomerase [NAD(P)(+)] (EC 1.1.1.383). Genes: ilvC (ADL12_33090, A0A117MMV0)
  (2R)-2,3-dihydroxy-3-methylbutanoate + NADP(+) = (2S)-2-acetolactate + NADPH + H(+) [RHEA:22068]
  (2R,3R)-2,3-dihydroxy-3-methylpentanoate + NADP(+) = (S)-2-ethyl-2-hydroxy-3-oxobutanoate + NADPH + H(+) [RHEA:13493]
Step 3 of 4: dihydroxy-acid dehydratase (EC 4.2.1.9). Genes: ilvD (ADL12_14040, A0A0X3V5S0)
  (2R,3R)-2,3-dihydroxy-3-methylpentanoate = (S)-3-methyl-2-oxopentanoate + H2O [RHEA:27694]
  (2R)-2,3-dihydroxy-3-methylbutanoate = 3-methyl-2-oxobutanoate + H2O [RHEA:24809]
Step 4 of 4: branched-chain-amino-acid transaminase (EC 2.6.1.42). Genes: ADL12_33165 (A0A117MMV9)
  L-leucine + 2-oxoglutarate = 4-methyl-2-oxopentanoate + L-glutamate [RHEA:18321]
  L-valine + 2-oxoglutarate = 3-methyl-2-oxobutanoate + L-glutamate [RHEA:24813]
  L-isoleucine + 2-oxoglutarate = (S)-3-methyl-2-oxopentanoate + L-glutamate [RHEA:24801]

Not placed at a step:
Other members. Genes: ADL12_02580 (A0A0X3VNM6)
